Organism: Halorubrum lacusprofundi ATCC 49239. Proteins placed by automatic annotation (unreviewed entries).

Sub-pathway: L-homoserine from L-aspartate
Step 1 of 3: aspartate kinase (EC 2.7.2.4). Genes: Hlac_2743 (B9LUP7)
  L-aspartate + ATP = 4-phospho-L-aspartate + ADP [RHEA:23776]

Not placed at a step:
Other members. Genes: Hlac_0155 (B9LRD7)

Pathway: L-methionine biosynthesis via de novo pathway (amino-acid biosynthesis) in Halorubrum lacusprofundi ATCC 49239.
